Isopentenyl diphosphate biosynthesis via DXP pathway in Marinobacter salinus

Class: Isoprenoid biosynthesis. Proteins placed by automatic annotation (unreviewed entries).

Sub-pathway: isopentenyl diphosphate from 1-deoxy-D-xylulose 5-phosphate
Step 1 of 6: 1-deoxy-D-xylulose-5-phosphate reductoisomerase (EC 1.1.1.267). Genes: dxr (BKP64_08560, A0A1D9GKP7)
  2-C-methyl-D-erythritol 4-phosphate + NADP(+) = 1-deoxy-D-xylulose 5-phosphate + NADPH + H(+) [RHEA:13717]
Step 2 of 6: 2-C-methyl-D-erythritol 4-phosphate cytidylyltransferase (EC 2.7.7.60). Genes: ispD (BKP64_08075, A0A1D9GKK2)
  2-C-methyl-D-erythritol 4-phosphate + CTP + H(+) = 4-CDP-2-C-methyl-D-erythritol + diphosphate [RHEA:13429]
Step 3 of 6: 4-(cytidine 5'-diphospho)-2-C-methyl-D-erythritol kinase (EC 2.7.1.148). Genes: ispE (BKP64_10675, A0A1D9GM42)
  4-CDP-2-C-methyl-D-erythritol + ATP = 4-CDP-2-C-methyl-D-erythritol 2-phosphate + ADP + H(+) [RHEA:18437]
Step 4 of 6: 2-C-methyl-D-erythritol 2,4-cyclodiphosphate synthase (EC 4.6.1.12). Genes: ispF (BKP64_08070, A0A1D9GKF9)
  4-CDP-2-C-methyl-D-erythritol 2-phosphate = 2-C-methyl-D-erythritol 2,4-cyclic diphosphate + CMP [RHEA:23864]
Step 5 of 6: (E)-4-hydroxy-3-methylbut-2-enyl-diphosphate synthase (flavodoxin) (EC 1.17.7.3). Genes: ispG (BKP64_06865, A0A1D9GJW2)
  (2E)-4-hydroxy-3-methylbut-2-enyl diphosphate + oxidized [flavodoxin] + H2O + 2 H(+) = 2-C-methyl-D-erythritol 2,4-cyclic diphosphate + reduced [flavodoxin] [RHEA:43604]
Step 6 of 6: 4-hydroxy-3-methylbut-2-enyl diphosphate reductase (EC 1.17.7.4). Genes: ispH (BKP64_11780, A0A1D9GMD3)
  dimethylallyl diphosphate + 2 oxidized [2Fe-2S]-[ferredoxin] + H2O = (2E)-4-hydroxy-3-methylbut-2-enyl diphosphate + 2 reduced [2Fe-2S]-[ferredoxin] + 2 H(+) [RHEA:24825]
  isopentenyl diphosphate + 2 oxidized [2Fe-2S]-[ferredoxin] + H2O = (2E)-4-hydroxy-3-methylbut-2-enyl diphosphate + 2 reduced [2Fe-2S]-[ferredoxin] + 2 H(+) [RHEA:24488]
